Organism: Mediterraneibacter catenae. Proteins placed by automatic annotation (unreviewed entries).

Sub-pathway: N(2)-acetyl-L-ornithine from L-glutamate
Step 1 of 4: amino-acid N-acetyltransferase (EC 2.3.1.1); glutamate N-acetyltransferase (EC 2.3.1.35). Genes: argJ (FNY66_09330, A0A5M9I0F8)
  L-glutamate + acetyl-CoA = N-acetyl-L-glutamate + CoA + H(+) [RHEA:24292]
  N(2)-acetyl-L-ornithine + L-glutamate = N-acetyl-L-glutamate + L-ornithine [RHEA:15349]
Step 2 of 4: acetylglutamate kinase (EC 2.7.2.8). Genes: argB (FNY66_09325, A0A5M9I207)
  N-acetyl-L-glutamate + ATP = N-acetyl-L-glutamyl 5-phosphate + ADP [RHEA:14629]
Step 3 of 4: N-acetyl-gamma-glutamyl-phosphate reductase (EC 1.2.1.38). Genes: argC (FNY66_09340, A0A5M9HX29)
  N-acetyl-L-glutamate 5-semialdehyde + phosphate + NADP(+) = N-acetyl-L-glutamyl 5-phosphate + NADPH + H(+) [RHEA:21588]
Step 4 of 4: acetylornithine transaminase (EC 2.6.1.11). Genes: argD (FNY66_09320, A0A5M9I0J2)
  N(2)-acetyl-L-ornithine + 2-oxoglutarate = N-acetyl-L-glutamate 5-semialdehyde + L-glutamate [RHEA:18049]

Sub-pathway: carbamoyl phosphate from bicarbonate
Step 1 of 1: carbamoyl-phosphate synthase (glutamine-hydrolyzing) (EC 6.3.5.5). Genes: carA (FNY66_06210, A0A5M9HYG6)
  hydrogencarbonate + L-glutamine + 2 ATP + H2O = carbamoyl phosphate + L-glutamate + 2 ADP + phosphate + 2 H(+) [RHEA:18633]
  L-glutamine + H2O = L-glutamate + NH4(+) [RHEA:15889]
Step 1 of 1: carbamoyl-phosphate synthase (glutamine-hydrolyzing) (EC 6.3.5.5); carbamoyl-phosphate synthase (ammonia) (EC 6.3.4.16). Genes: carB (FNY66_06205, A0A5M9I1T1)
  hydrogencarbonate + L-glutamine + 2 ATP + H2O = carbamoyl phosphate + L-glutamate + 2 ADP + phosphate + 2 H(+) [RHEA:18633]
  hydrogencarbonate + NH4(+) + 2 ATP = carbamoyl phosphate + 2 ADP + phosphate + 2 H(+) [RHEA:18029]

Sub-pathway: L-arginine from L-ornithine and carbamoyl phosphate
Step 2 of 3: argininosuccinate synthase (EC 6.3.4.5). Genes: argG (FNY66_09425, A0A5M9I221)
  L-citrulline + L-aspartate + ATP = 2-(N(omega)-L-arginino)succinate + AMP + diphosphate + H(+) [RHEA:10932]
Step 3 of 3: argininosuccinate lyase (EC 4.3.2.1). Genes: argH (FNY66_04825, A0A5M9I2L3)
  2-(N(omega)-L-arginino)succinate = fumarate + L-arginine [RHEA:24020]

Not placed at a step:
Other members. Genes: argR (FNY66_02750, A0A5M9I3L7)

Pathway: L-arginine biosynthesis (amino-acid biosynthesis) in Mediterraneibacter catenae.
